# Pantothenate and CoA biosynthesis - Kosakonia oryzendophytica
KEGG pathway koo00770
Organism: Kosakonia oryzendophytica (Prokaryotes > Bacteria > Enterobacteria > Kosakonia)
Derived from the reference map by orthology, which does not show that the pathway is active here.
Only part of this genome's gene assignments is listed here.
Class: Metabolism > Metabolism of cofactors and vitamins

[Coenzyme A biosynthesis, pantothenate => CoA (module M00120, complete in this genome)]
1) Pantothenate => D-4'-Phosphopantothenate. ATP + Pantothenate <=> ADP + D-4'-Phosphopantothenate (R03018, EC 2.7.1.33). Catalysed by type I pantothenate kinase: coaA (O9K67_23385).
2) D-4'-Phosphopantothenate => (R)-4'-Phosphopantothenoyl-L-cysteine. CTP + D-4'-Phosphopantothenate + L-Cysteine <=> CMP + Diphosphate + (R)-4'-Phosphopantothenoyl-L-cysteine (R04231, EC 6.3.2.5). Catalysed by phosphopantothenoylcysteine decarboxylase / phosphopantothenate---cysteine ligase: coaBC (O9K67_00565).
3) (R)-4'-Phosphopantothenoyl-L-cysteine => Pantetheine 4'-phosphate. (R)-4'-Phosphopantothenoyl-L-cysteine <=> Pantetheine 4'-phosphate + CO2 (R03269, EC 4.1.1.36). Catalysed by phosphopantothenoylcysteine decarboxylase / phosphopantothenate---cysteine ligase: coaBC.
4) Pantetheine 4'-phosphate <=> Dephospho-CoA. ATP + Pantetheine 4'-phosphate <=> Diphosphate + Dephospho-CoA (R03035, EC 2.7.7.3). Catalysed by pantetheine-phosphate adenylyltransferase: coaD (O9K67_00590).
5) Dephospho-CoA => CoA. ATP + Dephospho-CoA <=> ADP + CoA (R00130, EC 2.7.1.24). Catalysed by dephospho-CoA kinase: coaE (O9K67_20610).

[Pantothenate biosynthesis, valine/L-aspartate => pantothenate (module M00119, complete in this genome)]
1) L-Valine <=> 3-Methyl-2-oxobutanoic acid. L-Valine + 2-Oxoglutarate <=> 3-Methyl-2-oxobutanoic acid + L-Glutamate (R01214, EC 2.6.1.42). Catalysed by branched-chain amino acid aminotransferase: ilvE (O9K67_23790).
2) 3-Methyl-2-oxobutanoic acid => 2-Dehydropantoate. 5,10-Methylenetetrahydrofolate + 3-Methyl-2-oxobutanoic acid + H2O <=> Tetrahydrofolate + 2-Dehydropantoate (R01226, EC 2.1.2.11). Catalysed by 3-methyl-2-oxobutanoate hydroxymethyltransferase: panB (O9K67_20460).
3) 2-Dehydropantoate <=> (R)-Pantoate. Reaction R02472.
4) New starting compound: L-Aspartate => beta-Alanine. L-Aspartate <=> beta-Alanine + CO2 (R00489, EC 4.1.1.11). Catalysed by aspartate 1-decarboxylase: panD (O9K67_20470).
5) (R)-Pantoate + beta-Alanine => Pantothenate. ATP + (R)-Pantoate + beta-Alanine <=> AMP + Diphosphate + Pantothenate (R02473, EC 6.3.2.1). Catalysed by pantoate--beta-alanine ligase: panC (O9K67_20465).

[Further reactions]
Pantetheine 4'-phosphate <=> Dephospho-CoA. Dephospho-CoA + H2O <=> Pantetheine 4'-phosphate + AMP (R03036, EC 3.6.1.9). Catalysed by nucleoside triphosphate diphosphatase: mazG (O9K67_19970).
CoA + Apo-[acyl-carrier protein] => Acyl-carrier protein + Adenosine 3',5'-bisphosphate. CoA + Apo-[acyl-carrier protein] <=> Adenosine 3',5'-bisphosphate + Acyl-carrier protein (R01625, EC 2.7.8.7, 2.7.8.-). Catalysed by holo-[acyl-carrier protein] synthase: acpS (O9K67_06445); enterobactin synthetase component D / holo-[acyl-carrier protein] synthase: O9K67_03855, entD (O9K67_18255); 4'-phosphopantetheinyl transferase: acpT (O9K67_01570).
Acyl-carrier protein => Pantetheine 4'-phosphate + Apo-[acyl-carrier protein]. Acyl-carrier protein + H2O <=> Pantetheine 4'-phosphate + Apo-[acyl-carrier protein] (R01623, EC 3.1.4.14). Catalysed by acyl carrier protein phosphodiesterase: acpH (O9K67_19395).
Pyruvate => (S)-2-Acetolactate. (S)-2-Acetolactate + CO2 <=> 2 Pyruvate (R00226, EC 2.2.1.6). Catalysed by acetolactate synthase I/II/III large subunit: ilvB (O9K67_00115), alsS (O9K67_03835), ilvI (O9K67_20730), ilvG (O9K67_23800); acetolactate synthase I/III small subunit: ilvN (O9K67_00120), ilvN (O9K67_20725); acetolactate synthase II small subunit: ilvM (O9K67_23795).
(S)-2-Acetolactate => (R)-2,3-Dihydroxy-3-methylbutanoate. (R)-2,3-Dihydroxy-3-methylbutanoate + NADP+ <=> (S)-2-Acetolactate + NADPH + H+ (R04439, EC 1.1.1.86). Catalysed by ketol-acid reductoisomerase: ilvC (O9K67_23770).
(R)-2,3-Dihydroxy-3-methylbutanoate => 3-Methyl-2-oxobutanoic acid. (R)-2,3-Dihydroxy-3-methylbutanoate <=> 3-Methyl-2-oxobutanoic acid + H2O (R04441, EC 4.2.1.9). Catalysed by dihydroxy-acid dehydratase: ilvD (O9K67_23785).
5,6-Dihydrouracil <=> Uracil. 5,6-Dihydrouracil + NAD+ <=> Uracil + NADH + H+ (R00977, EC 1.3.1.1). Catalysed by dihydropyrimidine dehydrogenase (NAD+) subunit PreA: preA (O9K67_18345).
5,6-Dihydrouracil => 3-Ureidopropionate. 5,6-Dihydrouracil + H2O <=> 3-Ureidopropionate (R02269, EC 3.5.2.2). Catalysed by dihydropyrimidinase: hydA (O9K67_18350).
Pantetheine => Pantetheine 4'-phosphate. ATP + Pantetheine <=> ADP + Pantetheine 4'-phosphate (R02971, EC 2.7.1.33). Catalysed by type I pantothenate kinase: coaA.
N-((R)-Pantothenoyl)-L-cysteine => (R)-4'-Phosphopantothenoyl-L-cysteine. ATP + N-((R)-Pantothenoyl)-L-cysteine <=> ADP + (R)-4'-Phosphopantothenoyl-L-cysteine (R04391, EC 2.7.1.33). Catalysed by type I pantothenate kinase: coaA.

[Modules complete in this genome]
Valine/isoleucine biosynthesis, pyruvate => valine / 2-oxobutanoate => isoleucine (M00019)
Pyrimidine degradation, uracil => beta-alanine, thymine => 3-aminoisobutanoate (M00046)
Pantothenate biosynthesis, valine/L-aspartate => pantothenate (M00119)
Coenzyme A biosynthesis, pantothenate => CoA (M00120)
